Organism: Brevibacillus nitrificans. Proteins placed by automatic annotation (unreviewed entries).

Member: molybdopterin molybdotransferase (EC 2.10.1.1). Genes: EDM59_22960 (A0A3M8D1P6), EDM59_13655 (A0A3M8D7H4), EDM59_16635 (A0A3M8D7Y4), EDM59_16630 (A0A3M8D978), EDM59_11380 (A0A3M8DFJ9), EDM59_04835 (A0A3M8DLE8)
  adenylyl-molybdopterin + molybdate = Mo-molybdopterin + AMP + H(+) [RHEA:35047]
Member: GTP 3',8-cyclase (EC 4.1.99.22). Genes: moaA (EDM59_16640, A0A3M8D8C5), moaA (EDM59_04830, A0A3M8DK82)
  GTP + AH2 + S-adenosyl-L-methionine = (8S)-3',8-cyclo-7,8-dihydroguanosine 5'-triphosphate + 5'-deoxyadenosine + L-methionine + A + H(+) [RHEA:49576]
Member: cyclic pyranopterin monophosphate synthase (EC 4.6.1.17). Genes: moaC (EDM59_25225, A0A3M8CY55)
  (8S)-3',8-cyclo-7,8-dihydroguanosine 5'-triphosphate = cyclic pyranopterin phosphate + diphosphate [RHEA:49580]
Other members. Genes: EDM59_16760 (A0A3M8D943)

Pathway: molybdopterin biosynthesis (cofactor biosynthesis) in Brevibacillus nitrificans.
